# Chromatin organisation > post-translational histone modification > histone arginine methylation > TDRD3-TOP3B methyl-arginine reader complex > reader component TDRD3

Organism: Lotus japonicus
Source: MapMan bin assignment (PLAZA 5.0)

Genes assigned to this bin (1):
- Lj1g0009545

Identifier: 12.3.4.3.1
Parent bin: Chromatin organisation > post-translational histone modification > histone arginine methylation > TDRD3-TOP3B methyl-arginine reader complex
